A KEGG organism pathway
Organism: Anabaena sp. WA102 (Prokaryotes > Bacteria > Cyanobacteriota > Anabaena)
Derived from the reference map by orthology, which does not show that the pathway is active here.

Genes
  AA650_16600: glycosyl transferase [K02851; EC 2.7.8.33, 2.7.8.35]

The pathway described above: O-Antigen repeat unit biosynthesis - Anabaena sp. WA102
KEGG pathway awa00542
Class: Metabolism > Glycan biosynthesis and metabolism

O-antigen is a repetitive glycan polymer synthesized as the most variable part in the lipopolysaccharide (LPS) biosynthesis (map00541). Structural diversity of O-antigen repeat units results from genetic diversity as summarized here for completely sequenced Escherichia coli genomes, many of which are for pathogenic strains.
